KBase model GCF_000327505.1: Vitamin B6 metabolism
Organism: Candidatus Aciduliprofundum sp. MAR08-339
3 reactions and 4 genes.
The model file names no subsystems; reactions are grouped by the subsystem or pathway that their identifiers have in BiGG, VMH, KEGG or MetaCyc, so a group may be only a fragment of its pathway.

1. D-erythrose 4-phosphate:NAD+ oxidoreductase, EC 1.2.1.72
   H2O + NAD + D-Erythrose4-phosphate -> NADH + 2 H+ + 4-Phosphoerythronate  (cytosol)
   Genes: gap

2. O-Phospho-4-hydroxy-L-threonine phospho-lyase (adding water), EC 4.2.3.1
   H2O + 4-(Phosphonooxy)-threonine -> Phosphate + 4-Hydroxy-L-threonine  (cytosol)
   Genes: ACIM339_RS01930

3. Pyridoxal 5-phosphate synthase
   L-Glutamine + Glyceraldehyde3-phosphate + D-Ribulose5-phosphate -> 3 H2O + Phosphate + Pyridoxal phosphate + L-Glutamate + H+  (cytosol)
   Genes: pdxT or pdxS